EMBL GEMs Chlorobaculum limnaeum DSM 1677: Alternate Carbon Metabolism
Organism: Chlorobaculum limnaeum DSM 1677
37 reactions and 36 genes.
The model file names no subsystems; reactions are grouped by the subsystem or pathway that their identifiers have in BiGG, VMH, KEGG or MetaCyc, so a group may be only a fragment of its pathway.

1. Arabinose-5-phosphate isomerase, EC 5.3.1.13
   D-Ribulose 5-phosphate <-> D-Arabinose 5-phosphate  (cytosol)
   Genes: WP_069811284.1

2. N-acetylmuramate 6-phosphate hydrolase, EC 4.2.1.126
   N-acetylmuramate 6-phosphate + H2O -> N-Acetyl-D-glucosamine 6-phosphate + D-Lactate  (cytosol)

3. N-acetylmannosamine 6-phosphate epimerase, EC 5.1.3.9
   N-Acetyl-D-mannosamine 6-phosphate <-> N-Acetyl-D-glucosamine 6-phosphate  (cytosol)

4. N-Acetylneuraminate lyase, EC 4.1.3.3
   N-Acetylneuraminate -> N-Acetyl-D-mannosamine + Pyruvate  (cytosol)
   Genes: WP_069810409.1

5. N-acetyl-D-mannosamine kinase, EC 2.7.1.60
   N-Acetyl-D-mannosamine + ATP -> N-Acetyl-D-mannosamine 6-phosphate + ADP + H+  (cytosol)
   Genes: WP_069808843.1

6. Alcohol dehydrogenase (methanol), EC 1.1.1.244
   Methanol + NAD+ <-> Formaldehyde + H+ + NADH  (cytosol)
   Genes: WP_069809333.1

7. Alcohol dehydrogenase (butanol), EC 1.1.1, 1.1.1.-
   NAD+ + Butanol <-> Butanal + H+ + NADH  (cytosol)
   Genes: WP_069809333.1

8. Aldehyde dehydrogenase (acetaldehyde, NAD), EC 1.2.1.5
   Acetaldehyde + H2O + NAD+ -> Acetate + 2 H+ + NADH  (cytosol)
   Genes: WP_069810669.1

9. L-fucose isomerase, EC 5.3.1.3
   D Arabinose <-> D-Ribulose  (cytosol)
   Genes: WP_069808954.1

10. 3,5-cyclic-nucleotide phosphodiesterase
   H2O + Cyclic diguanosine monophosphate -> H+ + 5-Phosphoguanylyl(3->5)guanosine  (cytosol)
   Genes: WP_069808947.1 or WP_069810365.1 or WP_084022309.1 or WP_084022449.1

11. Glycerol kinase, EC 2.7.1.30
   ATP + Glycerol -> ADP + Glycerol 3-phosphate + H+  (cytosol)
   Genes: WP_069808532.1

12. Glycerol-3-phosphate dehydrogenase (NADP), EC 1.1.1.94
   Glycerol 3-phosphate + NADP+ <-> Dihydroxyacetone phosphate + H+ + NADPH  (cytosol)
   Genes: WP_069810902.1

13. Alkaline phosphatase, EC 3.1.3.2
   Dihydroxyacetone phosphate + H2O -> Dihydroxyacetone + Phosphate  (cytosol)
   Genes: WP_069809111.1

14. Hexokinase (D-mannose:ATP), EC 2.7.1.7
   ATP + D-Mannose -> ADP + H+ + D-Mannose 6-phosphate  (cytosol)
   Genes: WP_069811224.1

15. Mannose-6-phosphate isomerase, EC 5.3.1.8
   D-Mannose 6-phosphate <-> D-Fructose 6-phosphate  (cytosol)
   Genes: WP_069810814.1 or WP_069811497.1

16. Phosphomannomutase, EC 5.4.2.8
   D-Mannose 1-phosphate <-> D-Mannose 6-phosphate  (cytosol)
   Genes: WP_069808610.1 or WP_069808631.1 or WP_069810814.1

17. Hexokinase (D-fructose:ATP), EC 2.7.1.4
   ATP + D-Fructose -> ADP + D-Fructose 6-phosphate + H+  (cytosol)
   Genes: WP_069811224.1

18. Ketoinositol reductase
   Myo-Inositol + NADP+ <-> H+ + NADPH + 2-Inosose  (cytosol)

19. Lacaldehyde reductase (S-propane-1,2-diol forming), EC 1.1.1.77
   H+ + L-Lactaldehyde + NADH <-> (S)-Propane-1,2-diol + NAD+  (cytosol)
   Genes: WP_069809276.1 or WP_069809333.1 or WP_069810669.1

20. 2-methylcitrate dehydratase, EC 4.2.1.79
   2-Methylcitrate -> Cis-2-Methylaconitate + H2O  (cytosol)

21. 2-methylisocitrate dehydratase, EC 4.2.1.99
   Cis-2-Methylaconitate + H2O <-> Methylisocitrate  (cytosol)
   Genes: WP_069810360.1

22. Methylmalonyl-CoA mutase
   Succinyl-CoA -> (S)-Methylmalonyl-CoA  (cytosol)
   Genes: WP_069809973.1

23. Methylmalonyl-CoA epimerase, EC 5.1.99.1
   (R)-Methylmalonyl-CoA <-> (S)-Methylmalonyl-CoA  (cytosol)
   Genes: WP_069809969.1

24. Methylmalonyl-CoA mutase, EC 5.4.99.2
   Succinyl-CoA -> (R)-Methylmalonyl-CoA  (cytosol)
   Genes: WP_069809973.1 or (WP_069809971.1 and WP_069809973.1)

25. Maltose trehalose isomerase, EC 5.4.99.16
   Trehalose <-> Maltose  (cytosol)
   Genes: WP_069810920.1

26. Phenylacetate-CoA ligase, EC 6.2.1.30
   ATP + CoA + Phenylacetic acid -> AMP + Phenylacetyl-CoA + Diphosphate  (cytosol)
   Genes: WP_069808438.1

27. Phosphoglycolate phosphatase, EC 3.1.3.18
   2-Phosphoglycolate + H2O -> Glycolate + Phosphate  (cytosol)
   Genes: WP_069808788.1 or WP_069809242.1 or WP_084022346.1

28. Phosphoglucomutase, EC 5.4.2.5
   D-Glucose 1-phosphate <-> D-Glucose 6-phosphate  (cytosol)
   Genes: WP_069808631.1 or WP_069808788.1 or WP_069811088.1

29. Pyruvate synthase
   2-Oxobutanoate + CoA + Ferredoxin (oxidized form 4:2) <-> CO2 + H+ + Propanoyl-CoA + Ferredoxin (reduced form 4:2)  (cytosol)

30. 4-methyl-2-oxopentaoate dehydrogenase (ferredoxin)
   4-Methyl-2-oxopentanoate + CoA + Ferredoxin (oxidized form 4:2) <-> CO2 + H+ + Isovaleryl-CoA + Ferredoxin (reduced form 4:2)  (cytosol)

31. 3-methyl-2-oxobutanoate dehydrogenase (ferredoxin)
   3-Methyl-2-oxobutanoate + CoA + Ferredoxin (oxidized form 4:2) <-> CO2 + H+ + Isobutyryl-CoA + Ferredoxin (reduced form 4:2)  (cytosol)

32. Phosphate acetyltransferase, EC 2.3.1.8
   Phosphate + Propanoyl-CoA -> CoA + Propanoyl phosphate  (cytosol)

33. Propionate kinase, EC 2.7.2.15
   ADP + Propanoyl phosphate <-> ATP + Propionate (n-C3:0)  (cytosol)
   Genes: WP_069808932.1

34. Phosphopentomutase, EC 5.4.2, 5.4.2.2, 5.4.2.7
   Alpha-D-Ribose 1-phosphate <-> Alpha-D-Ribose 5-phosphate  (cytosol)
   Genes: WP_069808631.1

35. Ribokinase, EC 2.7.1.15
   ATP + D-Ribose -> ADP + H+ + Alpha-D-Ribose 5-phosphate  (cytosol)

36. Trehalose-6-phosphate hydrolase, EC 3.2.1.93
   H2O + Alpha,alpha'-Trehalose 6-phosphate -> D-Glucose 6-phosphate + D-Glucose  (cytosol)
   Genes: WP_069810921.1

37. UDPglucose 4-epimerase, EC 5.1.3.2
   UDPglucose <-> UDPgalactose  (cytosol)
   Genes: WP_069808453.1 or WP_069808486.1 or WP_069810285.1 or WP_069811110.1 or WP_069811249.1

Genes: WP_069811284.1, WP_069810409.1, WP_069809333.1, WP_069810669.1, WP_069809111.1, WP_069808843.1, WP_069808954.1, WP_069808947.1, WP_069810365.1, WP_084022309.1, WP_084022449.1, WP_069810902.1, WP_069808532.1, WP_069811224.1, WP_069809276.1, WP_069810814.1, WP_069811497.1, WP_069810360.1, WP_069809969.1, WP_069809973.1, WP_069809971.1, WP_069810920.1, WP_069808438.1, WP_069808788.1, WP_069809242.1, WP_084022346.1, WP_069808631.1, WP_069811088.1, WP_069808610.1, WP_069808932.1, WP_069810921.1, WP_069808453.1, WP_069808486.1, WP_069810285.1, WP_069811110.1, WP_069811249.1